# Valine, leucine and isoleucine degradation - Dactylosporangium aurantiacum
KEGG pathway daur00280
Organism: Dactylosporangium aurantiacum (Prokaryotes > Bacteria > Actinomycetota > Dactylosporangium)
The steps and any description are KEGG's general ones. This genome's genes are matched to them by orthology.
Class: Metabolism > Amino acid metabolism

Leucine degradation, leucine => acetoacetate + acetyl-CoA (module M00036, partly present)
(1) L-Leucine <=> 4-Methyl-2-oxopentanoate. L-Leucine + 2-Oxoglutarate <=> 4-Methyl-2-oxopentanoate + L-Glutamate (R01090, EC 2.6.1.42). Catalysed by branched-chain amino acid aminotransferase: Daura_07290, Daura_44745, Daura_48950.
(2) 4-Methyl-2-oxopentanoate + Enzyme N6-(lipoyl)lysine => [Dihydrolipoyllysine-residue (2-methylpropanoyl)transferase] S-(3-methylbutanoyl)dihydrolipoyllysine. 4-Methyl-2-oxopentanoate + Thiamin diphosphate <=> 3-Methyl-1-hydroxybutyl-ThPP + CO2 (R07601, EC 1.2.4.4). Catalysed by 2-oxoisovalerate dehydrogenase E1 component subunit alpha: pdhA (Daura_00530), pdhA (Daura_28335), pdhA (Daura_38145); 2-oxoisovalerate dehydrogenase E1 component subunit beta: Daura_00525, Daura_28330, Daura_38140. Then: 3-Methyl-1-hydroxybutyl-ThPP + Enzyme N6-(lipoyl)lysine <=> [Dihydrolipoyllysine-residue (2-methylpropanoyl)transferase] S-(3-methylbutanoyl)dihydrolipoyllysine + Thiamin diphosphate (R07602, EC 1.2.4.4). Catalysed by 2-oxoisovalerate dehydrogenase E1 component subunit alpha: pdhA; 2-oxoisovalerate dehydrogenase E1 component subunit beta: Daura_00525, Daura_28330, Daura_38140.
(3) [Dihydrolipoyllysine-residue (2-methylpropanoyl)transferase] S-(3-methylbutanoyl)dihydrolipoyllysine => 3-Methylbutanoyl-CoA + Enzyme N6-(dihydrolipoyl)lysine. 3-Methylbutanoyl-CoA + Enzyme N6-(dihydrolipoyl)lysine <=> CoA + [Dihydrolipoyllysine-residue (2-methylpropanoyl)transferase] S-(3-methylbutanoyl)dihydrolipoyllysine (R04097, EC 2.3.1.168). Catalysed by 2-oxoisovalerate dehydrogenase E2 component (dihydrolipoyl transacylase): Daura_00520, Daura_28325, Daura_38135.
(4) Enzyme N6-(dihydrolipoyl)lysine => Enzyme N6-(lipoyl)lysine. Enzyme N6-(dihydrolipoyl)lysine + NAD+ <=> Enzyme N6-(lipoyl)lysine + NADH + H+ (R07618, EC 1.8.1.4). Catalysed by dihydrolipoyl dehydrogenase: lpdA (Daura_42905), lpdA (Daura_43315).
(5) From the product of step 3: 3-Methylbutanoyl-CoA => 3-Methylcrotonyl-CoA. 3-Methylbutanoyl-CoA + FAD <=> 3-Methylcrotonyl-CoA + FADH2 (R04095, EC 1.3.8.7). Catalysed by acyl-CoA dehydrogenase: Daura_02620, Daura_08970, Daura_38410, Daura_38420.
(6) 3-Methylcrotonyl-CoA => 3-Methylglutaconyl-CoA. Reaction R04138. No gene is listed for this step.
(7) 3-Methylglutaconyl-CoA <=> (S)-3-Hydroxy-3-methylglutaryl-CoA. Reaction R02085. No gene is listed for this step.
(8) (S)-3-Hydroxy-3-methylglutaryl-CoA => Acetoacetate. (S)-3-Hydroxy-3-methylglutaryl-CoA <=> Acetyl-CoA + Acetoacetate (R01360, EC 4.1.3.4). Catalysed by hydroxymethylglutaryl-CoA lyase: Daura_00170, Daura_34790.

Propanoyl-CoA metabolism, propanoyl-CoA => succinyl-CoA (module M00741, partly present)
(1) Propanoyl-CoA => (S)-Methylmalonyl-CoA. ATP + Propanoyl-CoA + HCO3- <=> ADP + Orthophosphate + (S)-Methylmalonyl-CoA (R01859, EC 6.4.1.3). Catalysed by acetyl-CoA/propionyl-CoA/long-chain acyl-CoA carboxylase, biotin carboxylase, biotin carboxyl carrier protein: Daura_04570; propionyl-CoA/long-chain acyl-CoA carboxylase carboxyl transferase subunit: Daura_04625.
(2) (S)-Methylmalonyl-CoA <=> (R)-Methylmalonyl-CoA. (R)-Methylmalonyl-CoA <=> (S)-Methylmalonyl-CoA (R02765, EC 5.1.99.1). Catalysed by methylmalonyl-CoA/ethylmalonyl-CoA epimerase: mce (Daura_06960), mce (Daura_21160).
(3) (R)-Methylmalonyl-CoA <=> Succinyl-CoA (R00833, EC 5.4.99.2). Catalysed by methylmalonyl-CoA mutase: scpA (Daura_12285), Daura_12290, scpA (Daura_21150), Daura_21155.

Further reactions
- L-Leucine <=> 4-Methyl-2-oxopentanoate. L-Leucine + H2O + NAD+ <=> 4-Methyl-2-oxopentanoate + Ammonia + NADH + H+ (R01088, EC 1.4.1.9). Catalysed by leucine dehydrogenase: Daura_32965.
- 3-Methyl-2-oxobutanoic acid + Thiamin diphosphate => 2-Methyl-1-hydroxypropyl-ThPP. 3-Methyl-2-oxobutanoic acid + Thiamin diphosphate <=> 2-Methyl-1-hydroxypropyl-ThPP + CO2 (R07599, EC 1.2.4.4). Catalysed by 2-oxoisovalerate dehydrogenase E1 component subunit alpha: pdhA; 2-oxoisovalerate dehydrogenase E1 component subunit beta: Daura_00525, Daura_28330, Daura_38140.
- 2-Methyl-1-hydroxypropyl-ThPP + Enzyme N6-(lipoyl)lysine <=> [Dihydrolipoyllysine-residue (2-methylpropanoyl)transferase] S-(2-methylpropanoyl)dihydrolipoyllysine + Thiamin diphosphate (R07600, EC 1.2.4.4). Catalysed by 2-oxoisovalerate dehydrogenase E1 component subunit alpha: pdhA; 2-oxoisovalerate dehydrogenase E1 component subunit beta: Daura_00525, Daura_28330, Daura_38140.
- (S)-3-Methyl-2-oxopentanoic acid + Thiamin diphosphate => 2-Methyl-1-hydroxybutyl-ThPP. (S)-3-Methyl-2-oxopentanoic acid + Thiamin diphosphate <=> 2-Methyl-1-hydroxybutyl-ThPP + CO2 (R07603, EC 1.2.4.4). Catalysed by 2-oxoisovalerate dehydrogenase E1 component subunit alpha: pdhA; 2-oxoisovalerate dehydrogenase E1 component subunit beta: Daura_00525, Daura_28330, Daura_38140.
- Enzyme N6-(lipoyl)lysine + 2-Methyl-1-hydroxybutyl-ThPP => [Dihydrolipoyllysine-residue (2-methylpropanoyl)transferase] S-(2-methylbutanoyl)dihydrolipoyllysine + Thiamin diphosphate. 2-Methyl-1-hydroxybutyl-ThPP + Enzyme N6-(lipoyl)lysine <=> [Dihydrolipoyllysine-residue (2-methylpropanoyl)transferase] S-(2-methylbutanoyl)dihydrolipoyllysine + Thiamin diphosphate (R07604, EC 1.2.4.4). Catalysed by 2-oxoisovalerate dehydrogenase E1 component subunit alpha: pdhA; 2-oxoisovalerate dehydrogenase E1 component subunit beta: Daura_00525, Daura_28330, Daura_38140.
- [Dihydrolipoyllysine-residue (2-methylpropanoyl)transferase] S-(2-methylbutanoyl)dihydrolipoyllysine => (S)-2-Methylbutanoyl-CoA + Enzyme N6-(dihydrolipoyl)lysine. (S)-2-Methylbutanoyl-CoA + Enzyme N6-(dihydrolipoyl)lysine <=> CoA + [Dihydrolipoyllysine-residue (2-methylpropanoyl)transferase] S-(2-methylbutanoyl)dihydrolipoyllysine (R03174, EC 2.3.1.168). Catalysed by 2-oxoisovalerate dehydrogenase E2 component (dihydrolipoyl transacylase): Daura_00520, Daura_28325, Daura_38135.
- (S)-2-Methylbutanoyl-CoA => 2-Methylbut-2-enoyl-CoA. (S)-2-Methylbutanoyl-CoA + Acceptor <=> 2-Methylbut-2-enoyl-CoA + Reduced acceptor (R03172, EC 1.3.8.5, 1.3.8.7). Catalysed by acyl-CoA dehydrogenase: Daura_02620, Daura_08970, Daura_38410, Daura_38420; short-chain 2-methylacyl-CoA dehydrogenase: Daura_00190.
- 2-Methylbut-2-enoyl-CoA => (2S,3S)-3-Hydroxy-2-methylbutanoyl-CoA. (2S,3S)-3-Hydroxy-2-methylbutanoyl-CoA <=> 2-Methylbut-2-enoyl-CoA + H2O (R04204, EC 4.2.1.17). Catalysed by enoyl-CoA hydratase: Daura_07060; 3-hydroxyacyl-CoA dehydrogenase / enoyl-CoA hydratase / 3-hydroxybutyryl-CoA epimerase: Daura_26530, Daura_27630.
- (2S,3S)-3-Hydroxy-2-methylbutanoyl-CoA <=> 2-Methylacetoacetyl-CoA. (2S,3S)-3-Hydroxy-2-methylbutanoyl-CoA + NAD+ <=> 2-Methylacetoacetyl-CoA + NADH + H+ (R04203, EC 1.1.1.35). Catalysed by 3-hydroxyacyl-CoA dehydrogenase / enoyl-CoA hydratase / 3-hydroxybutyryl-CoA epimerase: Daura_26530, Daura_27630.
- 2-Methylacetoacetyl-CoA => Propanoyl-CoA + Acetyl-CoA. Propanoyl-CoA + Acetyl-CoA <=> CoA + 2-Methylacetoacetyl-CoA (R00927, EC 2.3.1.16). Catalysed by acetyl-CoA acyltransferase: Daura_08775, Daura_27565.
- Acetyl-CoA <=> Acetoacetyl-CoA. 2 Acetyl-CoA <=> CoA + Acetoacetyl-CoA (R00238, EC 2.3.1.16, 2.3.1.9). Catalysed by acetyl-CoA C-acetyltransferase: Daura_06965, Daura_19980, Daura_26525, Daura_27550, Daura_27625, Daura_47365, Daura_49855; acetyl-CoA acyltransferase: Daura_08775, Daura_27565.
- [Dihydrolipoyllysine-residue (2-methylpropanoyl)transferase] S-(2-methylpropanoyl)dihydrolipoyllysine => 2-Methylpropanoyl-CoA + Enzyme N6-(dihydrolipoyl)lysine. 2-Methylpropanoyl-CoA + Enzyme N6-(dihydrolipoyl)lysine <=> CoA + [Dihydrolipoyllysine-residue (2-methylpropanoyl)transferase] S-(2-methylpropanoyl)dihydrolipoyllysine (R02662, EC 2.3.1.168). Catalysed by 2-oxoisovalerate dehydrogenase E2 component (dihydrolipoyl transacylase): Daura_00520, Daura_28325, Daura_38135.
- 2-Methylpropanoyl-CoA => 2-Methylprop-2-enoyl-CoA. 2-Methylpropanoyl-CoA + Acceptor <=> 2-Methylprop-2-enoyl-CoA + Reduced acceptor (R02661, EC 1.3.8.5, 1.3.8.7). Catalysed by acyl-CoA dehydrogenase: Daura_02620, Daura_08970, Daura_38410, Daura_38420; short-chain 2-methylacyl-CoA dehydrogenase: Daura_00190.
- 2-Methylprop-2-enoyl-CoA => (S)-3-Hydroxyisobutyryl-CoA. 2-Methylprop-2-enoyl-CoA + H2O <=> (S)-3-Hydroxyisobutyryl-CoA (R04224, EC 4.2.1.17). Catalysed by enoyl-CoA hydratase: Daura_07060; 3-hydroxyacyl-CoA dehydrogenase / enoyl-CoA hydratase / 3-hydroxybutyryl-CoA epimerase: Daura_26530, Daura_27630.
- (S)-3-Hydroxyisobutyrate <=> (S)-Methylmalonate semialdehyde. (S)-3-Hydroxyisobutyrate + NAD+ <=> (S)-Methylmalonate semialdehyde + NADH + H+ (R05066, EC 1.1.1.31). Catalysed by 3-hydroxyisobutyrate dehydrogenase: Daura_14340.
- (S)-Methylmalonate semialdehyde => Methylmalonate. (S)-Methylmalonate semialdehyde + NAD+ + H2O <=> Methylmalonate + NADH + H+ (R03869, EC 1.2.1.3). Catalysed by aldehyde dehydrogenase (NAD+): Daura_04455, Daura_41415.
- 3-Methylcrotonyl-CoA <=> 3-Hydroxyisovaleryl-CoA. 3-Hydroxyisovaleryl-CoA <=> 3-Methylcrotonyl-CoA + H2O (R04137, EC 4.2.1.17). Catalysed by enoyl-CoA hydratase: Daura_07060; 3-hydroxyacyl-CoA dehydrogenase / enoyl-CoA hydratase / 3-hydroxybutyryl-CoA epimerase: Daura_26530, Daura_27630.
- Acetoacetate => Acetoacetyl-CoA. ATP + Acetoacetate + CoA <=> AMP + Diphosphate + Acetoacetyl-CoA (R01357, EC 6.2.1.16). Catalysed by acetoacetyl-CoA synthetase: Daura_31235, Daura_47010.
- L-Valine <=> 3-Methyl-2-oxobutanoic acid. L-Valine + 2-Oxoglutarate <=> 3-Methyl-2-oxobutanoic acid + L-Glutamate (R01214, EC 2.6.1.42). Catalysed by branched-chain amino acid aminotransferase: Daura_07290, Daura_44745, Daura_48950.
- L-Valine <=> 3-Methyl-2-oxobutanoic acid. L-Valine + H2O + NAD+ <=> 3-Methyl-2-oxobutanoic acid + Ammonia + NADH + H+ (R01434, EC 1.4.1.23, 1.4.1.9). Catalysed by leucine dehydrogenase: Daura_32965; valine dehydrogenase (NAD+): Daura_49780.
- 2-Methyl-3-oxopropanoate => Propanoyl-CoA. 2-Methyl-3-oxopropanoate + CoA + NAD+ <=> Propanoyl-CoA + CO2 + NADH + H+ (R00922, EC 1.2.1.27). Catalysed by malonate-semialdehyde dehydrogenase (acetylating) / methylmalonate-semialdehyde dehydrogenase: Daura_12035.
- L-Isoleucine <=> (S)-3-Methyl-2-oxopentanoic acid. L-Isoleucine + 2-Oxoglutarate <=> (S)-3-Methyl-2-oxopentanoic acid + L-Glutamate (R02199, EC 2.6.1.42). Catalysed by branched-chain amino acid aminotransferase: Daura_07290, Daura_44745, Daura_48950.
- L-3-Aminoisobutanoate <=> (S)-Methylmalonate semialdehyde. L-3-Aminoisobutanoate + 2-Oxoglutarate <=> (S)-Methylmalonate semialdehyde + L-Glutamate (R04188, EC 2.6.1.22). Catalysed by 4-aminobutyrate aminotransferase / (S)-3-amino-2-methylpropionate transaminase / 5-aminovalerate transaminase: gabT (Daura_46880).
